# Fatty Acid Biosynthesis (SMP0437771, PW453342)

Organism: Parabacteroides sp. 20_3
Category: Metabolite Pathway / Metabolic
Propagated by homology from SMP0000919

## Reactions among these elements
1. 3-Oxoacyl-[acyl-carrier protein] + Hydrogen Ion + NADPH => NADP + (3R)-3-Hydroxyacyl-[acyl-carrier protein] ; catalyst: 3-oxoacyl-[acyl-carrier-protein] reductase
2. 3-Oxoacyl-[acyl-carrier protein] + NADPH + Hydrogen Ion => (3R)-3-Hydroxyacyl-[acyl-carrier protein]  + NADPH; catalyst: 3-oxoacyl-[acyl-carrier-protein] reductase
3. 3-oxo-cis-Δ5-dodecenoyl-[acp]  + Hydrogen Ion + NADPH => NADP + a (3R)-hydroxy cis Δ5-dodecenoyl-[acp]; catalyst: 3-oxoacyl-[acyl-carrier-protein] reductase

## Compounds and other labels in the diagram
(3R)-3-Hydroxyacyl-[acyl-carrier protein] ; 2,3,4-saturated fatty acyl-[acp] ; 3-oxo-cis-Δ5-dodecenoyl-[acp] ; 3-Oxoacyl-[acyl-carrier protein]; a (3R)-hydroxy cis Δ5-dodecenoyl-[acp]; acetoacetyl-[acp]; Acetyl-CoA; Acyl-CoA; a holo-[acyl-carrier protein]; a malonyl-[acp]; an (R)-3-hydroxydecanoyl-[acp] ; an acetyl-[acp]; a trans-Δ2-decenoyl-[acp] ; cis-Δ3-decenoyl-ACP; cis-Δ5-dodecenoyl-[acp] ; Fatty acid; Malonyl-CoA; NADH; NAD  H+; NADP; NADPH; Protein; trans-2-enoyl-[acyl-carrier protein]; trans-Δ3-cis-Δ5-dodecenoyl-[acp]

## Summary
The fatty acid biosynthesis starts from acetyl-CoA reacting either with a holo-[acp] through a 3-oxoacyl-[acp] synthase 3 resulting in an acetyl-[acp] or react with hydrogen carbonate through an ATP driven acetyl-CoA carboxylase resulting in a malonyl-CoA. Malonyl-CoA reacts with a holo-acp] through a malonyl-CoA-ACP transacylase resulting in a malonyl-[acp]. This compound can react with a KASI protein resulting in an acetyl-[acp]. A malonyl-[acp] can also react with an acetyl-[acp] through KASI and KASII or with acetyl-CoA through a beta-ketoacyl-ACP synthase to produce an acetoacetyl-[acp]. An acetoacetyl-[acp] is also known as a 3-oxoacyl-[acp]. A 3-oxoacyl-[acp] is reduced through a NDPH mediated 3-oxoacyl-[acp] reductase resulting in a (3R)-3-hydroxyacyl-[acp] (R3 hydroxydecanoyl-[acp]) which can either join the fatty acid metabolism, be dehydrated by an 3R-hydroxymyristoyl-[acp] dehydratase to produce a trans-2-enoyl-[acp] or be dehydrated by a hydroxydecanoyl-[acp] to produce a trans-delta2 decenoyl-[acp]. Trans-2-enoyl-[acp] is reduced by a NADH driven enoyl-[acp] reductase resulting in a 2,3,4-saturated fatty acyl-[acp]. This product then reacts with malonyl-[acp] through KASI and KASII resulting in a holo-acyl carrier protein and a 3- oxoacyl-[acp]. Trans-delta2 decenoyl-[acp] reacts with a 3-hydroxydecanoyl-[acp] dehydrase producing a cis-delta 3-decenoyl-ACP. This product then reacts with KASI to produce a 3-oxo-cis-delta5-dodecenoyl-[acp], which in turn is reduced by a NADPH driven 3-oxoacyl-[acp] resulting in a 3R-hydroxy cis delta5-dodecenoyl-acp. This product is dehydrated by a (3R)-hydroxymyristoyl-[acp] dehydratase resulting in a trans-delta 3- cis-delta 5-dodecenoyl-[acp] which in turn is reduced by a NADH driven enoyl-[acp] reductase resulting in a cis-delta5-dodecenoyl-acp which becomes a metabolite of fatty acid metabolism